Organism: Moraxella cuniculi DSM 21768. Proteins placed by automatic annotation (unreviewed entries).

Sub-pathway: acetyl-CoA from acetate
Step 1 of 2: acetate kinase (EC 2.7.2.1). Genes: ackA (SAMN02745664_11528, A0A1N7FP15)
  acetate + ATP = acetyl phosphate + ADP [RHEA:11352]

Pathway: acetyl-CoA biosynthesis (metabolic intermediate biosynthesis) in Moraxella cuniculi DSM 21768.
